Protein biosynthesis > ribosome biogenesis > small ribosomal subunit (SSU) > SSU proteome
Avicennia marina, MapMan bin assignment (PLAZA 5.0)

Identifier: 17.1.3.1
Parent bin: Protein biosynthesis > ribosome biogenesis > small ribosomal subunit (SSU)
Child terms with annotated genes: Protein biosynthesis > ribosome biogenesis > small ribosomal subunit (SSU) > SSU proteome > component RPSa (3); Protein biosynthesis > ribosome biogenesis > small ribosomal subunit (SSU) > SSU proteome > component RPS9 (4); Protein biosynthesis > ribosome biogenesis > small ribosomal subunit (SSU) > SSU proteome > component RPS10 (2); Protein biosynthesis > ribosome biogenesis > small ribosomal subunit (SSU) > SSU proteome > component RPS11 (4); Protein biosynthesis > ribosome biogenesis > small ribosomal subunit (SSU) > SSU proteome > component RPS12 (2); Protein biosynthesis > ribosome biogenesis > small ribosomal subunit (SSU) > SSU proteome > component RPS13 (5); Protein biosynthesis > ribosome biogenesis > small ribosomal subunit (SSU) > SSU proteome > component RPS14 (3); Protein biosynthesis > ribosome biogenesis > small ribosomal subunit (SSU) > SSU proteome > component RPS15 (3); Protein biosynthesis > ribosome biogenesis > small ribosomal subunit (SSU) > SSU proteome > component RPS15a (5); Protein biosynthesis > ribosome biogenesis > small ribosomal subunit (SSU) > SSU proteome > component RPS16 (4); Protein biosynthesis > ribosome biogenesis > small ribosomal subunit (SSU) > SSU proteome > component RPS17 (4); Protein biosynthesis > ribosome biogenesis > small ribosomal subunit (SSU) > SSU proteome > component RPS2 (2); Protein biosynthesis > ribosome biogenesis > small ribosomal subunit (SSU) > SSU proteome > component RPS18 (3); Protein biosynthesis > ribosome biogenesis > small ribosomal subunit (SSU) > SSU proteome > component RPS19 (4); Protein biosynthesis > ribosome biogenesis > small ribosomal subunit (SSU) > SSU proteome > component RPS20 (3); Protein biosynthesis > ribosome biogenesis > small ribosomal subunit (SSU) > SSU proteome > component RPS23 (3); Protein biosynthesis > ribosome biogenesis > small ribosomal subunit (SSU) > SSU proteome > component RPS24 (3); Protein biosynthesis > ribosome biogenesis > small ribosomal subunit (SSU) > SSU proteome > component RPS25 (4); Protein biosynthesis > ribosome biogenesis > small ribosomal subunit (SSU) > SSU proteome > component RPS26 (3); Protein biosynthesis > ribosome biogenesis > small ribosomal subunit (SSU) > SSU proteome > component RPS27 (2); Protein biosynthesis > ribosome biogenesis > small ribosomal subunit (SSU) > SSU proteome > component RPS27a (2); Protein biosynthesis > ribosome biogenesis > small ribosomal subunit (SSU) > SSU proteome > component RPS3 (4); Protein biosynthesis > ribosome biogenesis > small ribosomal subunit (SSU) > SSU proteome > associated component RACK1 (3); Protein biosynthesis > ribosome biogenesis > small ribosomal subunit (SSU) > SSU proteome > component RPS3a (4); Protein biosynthesis > ribosome biogenesis > small ribosomal subunit (SSU) > SSU proteome > component RPS4 (2); Protein biosynthesis > ribosome biogenesis > small ribosomal subunit (SSU) > SSU proteome > component RPS5 (3); Protein biosynthesis > ribosome biogenesis > small ribosomal subunit (SSU) > SSU proteome > component RPS6 (4); Protein biosynthesis > ribosome biogenesis > small ribosomal subunit (SSU) > SSU proteome > component RPS7 (3); Protein biosynthesis > ribosome biogenesis > small ribosomal subunit (SSU) > SSU proteome > component RPS8 (4)

Protein biosynthesis > ribosome biogenesis > small ribosomal subunit (SSU) > SSU proteome > component RPSa (3):
MSTRG.13769 MSTRG.23412 MSTRG.2711

Protein biosynthesis > ribosome biogenesis > small ribosomal subunit (SSU) > SSU proteome > component RPS9 (4):
- MSTRG.13413
- MSTRG.3325
- MSTRG.690
- MSTRG.7811

Protein biosynthesis > ribosome biogenesis > small ribosomal subunit (SSU) > SSU proteome > component RPS10 (2):
- MSTRG.27083
- MSTRG.8709

Protein biosynthesis > ribosome biogenesis > small ribosomal subunit (SSU) > SSU proteome > component RPS11 (4):
- MSTRG.11600
- MSTRG.1733
- MSTRG.20951
- MSTRG.26027

Protein biosynthesis > ribosome biogenesis > small ribosomal subunit (SSU) > SSU proteome > component RPS12 (2):
MSTRG.22793, MSTRG.4685

Protein biosynthesis > ribosome biogenesis > small ribosomal subunit (SSU) > SSU proteome > component RPS13 (5):
- MSTRG.17179
- MSTRG.17182
- MSTRG.20744
- MSTRG.27180
- MSTRG.8808

Protein biosynthesis > ribosome biogenesis > small ribosomal subunit (SSU) > SSU proteome > component RPS14 (3):
- MSTRG.11335
- MSTRG.19275
- MSTRG.5863

Protein biosynthesis > ribosome biogenesis > small ribosomal subunit (SSU) > SSU proteome > component RPS15 (3):
- MSTRG.21891
- MSTRG.26910
- MSTRG.9925

Protein biosynthesis > ribosome biogenesis > small ribosomal subunit (SSU) > SSU proteome > component RPS15a (5):
- MSTRG.11000
- MSTRG.12639
- MSTRG.18591
- MSTRG.17841
- MSTRG.12633

Protein biosynthesis > ribosome biogenesis > small ribosomal subunit (SSU) > SSU proteome > component RPS16 (4):
MSTRG.12753, MSTRG.17971, MSTRG.27734, MSTRG.5357

Protein biosynthesis > ribosome biogenesis > small ribosomal subunit (SSU) > SSU proteome > component RPS17 (4):
- MSTRG.19290
- MSTRG.26618
- MSTRG.5877
- MSTRG.9046

Protein biosynthesis > ribosome biogenesis > small ribosomal subunit (SSU) > SSU proteome > component RPS2 (2):
- MSTRG.19748
- MSTRG.10757

Protein biosynthesis > ribosome biogenesis > small ribosomal subunit (SSU) > SSU proteome > component RPS18 (3):
MSTRG.17452, MSTRG.18243, MSTRG.21550

Protein biosynthesis > ribosome biogenesis > small ribosomal subunit (SSU) > SSU proteome > component RPS19 (4):
MSTRG.15454 MSTRG.23891 MSTRG.3011 MSTRG.3350

Protein biosynthesis > ribosome biogenesis > small ribosomal subunit (SSU) > SSU proteome > component RPS20 (3):
MSTRG.123, MSTRG.17769, MSTRG.8810

Protein biosynthesis > ribosome biogenesis > small ribosomal subunit (SSU) > SSU proteome > component RPS23 (3):
- MSTRG.10297
- MSTRG.19137
- MSTRG.5722

Protein biosynthesis > ribosome biogenesis > small ribosomal subunit (SSU) > SSU proteome > component RPS24 (3):
MSTRG.12557, MSTRG.18242, MSTRG.21551

Protein biosynthesis > ribosome biogenesis > small ribosomal subunit (SSU) > SSU proteome > component RPS25 (4):
MSTRG.16818 MSTRG.20070 MSTRG.27690 MSTRG.5403

Protein biosynthesis > ribosome biogenesis > small ribosomal subunit (SSU) > SSU proteome > component RPS26 (3):
- MSTRG.17914
- MSTRG.21254
- MSTRG.12706

Protein biosynthesis > ribosome biogenesis > small ribosomal subunit (SSU) > SSU proteome > component RPS27 (2):
MSTRG.22025 MSTRG.441

Protein biosynthesis > ribosome biogenesis > small ribosomal subunit (SSU) > SSU proteome > component RPS27a (2):
- MSTRG.15098
- MSTRG.18068

Protein biosynthesis > ribosome biogenesis > small ribosomal subunit (SSU) > SSU proteome > component RPS3 (4):
MSTRG.10523, MSTRG.10957, MSTRG.19473, MSTRG.26460

Protein biosynthesis > ribosome biogenesis > small ribosomal subunit (SSU) > SSU proteome > associated component RACK1 (3):
- MSTRG.4561
- MSTRG.4562
- MSTRG.9287

Protein biosynthesis > ribosome biogenesis > small ribosomal subunit (SSU) > SSU proteome > component RPS3a (4):
- MSTRG.4053
- MSTRG.24728
- MSTRG.9960
- MSTRG.21870

Protein biosynthesis > ribosome biogenesis > small ribosomal subunit (SSU) > SSU proteome > component RPS4 (2):
MSTRG.18983, MSTRG.25

Protein biosynthesis > ribosome biogenesis > small ribosomal subunit (SSU) > SSU proteome > component RPS5 (3):
MSTRG.1589, MSTRG.10856, MSTRG.26070

Protein biosynthesis > ribosome biogenesis > small ribosomal subunit (SSU) > SSU proteome > component RPS6 (4):
MSTRG.15722, MSTRG.23359, MSTRG.2579, MSTRG.3761

Protein biosynthesis > ribosome biogenesis > small ribosomal subunit (SSU) > SSU proteome > component RPS7 (3):
- MSTRG.3569
- MSTRG.15297
- MSTRG.23576

Protein biosynthesis > ribosome biogenesis > small ribosomal subunit (SSU) > SSU proteome > component RPS8 (4):
- MSTRG.14469
- MSTRG.18821
- MSTRG.20984
- MSTRG.13009
